Chorismate biosynthesis in Rhodococcus oxybenzonivorans

Class: Metabolic intermediate biosynthesis. Proteins placed by automatic annotation (unreviewed entries).

Sub-pathway: chorismate from D-erythrose 4-phosphate and phosphoenolpyruvate
Step 1 of 7: 3-deoxy-7-phosphoheptulonate synthase (EC 2.5.1.54). Genes: CBI38_06290 (A0A2S2BRM6), CBI38_12325 (A0A2S2BUK1)
  D-erythrose 4-phosphate + phosphoenolpyruvate + H2O = 7-phospho-2-dehydro-3-deoxy-D-arabino-heptonate + phosphate [RHEA:14717]
Step 2 of 7: 3-dehydroquinate synthase (EC 4.2.3.4). Genes: aroB (CBI38_16025, A0A2S2BW28)
  7-phospho-2-dehydro-3-deoxy-D-arabino-heptonate = 3-dehydroquinate + phosphate [RHEA:21968]
Step 3 of 7: 3-dehydroquinate dehydratase (EC 4.2.1.10). Genes: aroQ (CBI38_11105, A0A2S2BTY0)
  3-dehydroquinate = 3-dehydroshikimate + H2O [RHEA:21096]
Step 4 of 7: shikimate dehydrogenase (NADP(+)) (EC 1.1.1.25); quinate/shikimate dehydrogenase [NAD(P)(+)] (EC 1.1.1.282); quinate/shikimate dehydrogenase (NAD(+)) (EC 1.1.1.24). Genes: aroE (CBI38_11155, A0A2S2BTY4)
  shikimate + NADP(+) = 3-dehydroshikimate + NADPH + H(+) [RHEA:17737]
  L-quinate + NAD(+) = 3-dehydroquinate + NADH + H(+) [RHEA:22364]
  shikimate + NAD(+) = 3-dehydroshikimate + NADH + H(+) [RHEA:17741]
Step 5 of 7: shikimate kinase (EC 2.7.1.71). Genes: aroK (CBI38_16030, A0A2S2BWE8)
  shikimate + ATP = 3-phosphoshikimate + ADP + H(+) [RHEA:13121]
Step 6 of 7: 3-phosphoshikimate 1-carboxyvinyltransferase (EC 2.5.1.19). Genes: aroA (CBI38_19060, A0A2S2BXH9)
  3-phosphoshikimate + phosphoenolpyruvate = 5-O-(1-carboxyvinyl)-3-phosphoshikimate + phosphate [RHEA:21256]
Step 7 of 7: chorismate synthase (EC 4.2.3.5). Genes: aroC (CBI38_16035, A0A2S2BW93)
  5-O-(1-carboxyvinyl)-3-phosphoshikimate = chorismate + phosphate [RHEA:21020]
